A KEGG organism pathway
Organism: Nomia melanderi (Alkali bee) (Eukaryotes > Animals > Insects > Hymenoptera)
The steps and any description are KEGG's general ones. This genome's genes are matched to them by orthology.

Interactions and regulation (reference wiring, genes placed by orthology):
  Key: -> activation, -| inhibition, => induced expression, =| repressed expression, --- binding, -+- dissociation, ..> indirect effect, -/- lost interaction, ... state change.
  ILP-2 -> chico
  ILP-2 -> Ras85D/Ras64B/116432127 [MRAS] (indirect effect)
  chico -> Pi3K92E/116432267 [PIK3R1_2_3]
  Pi3K92E/116432267 [PIK3R1_2_3] -> Phosphatidylinositol-3,4,5-trisphosphate (phosphorylation)
  Phosphatidylinositol-3,4,5-trisphosphate -> Pdk1
  Pdk1 -> Akt (phosphorylation)
  Akt -| the complex of gig + Tsc1 (phosphorylation)
  the complex of gig + Tsc1 -| Rheb
  Rheb -> the complex of raptor + Tor + PRAS40 + Lst8
  the complex of raptor + Tor + PRAS40 + Lst8 -> Tap42; 116428874 [RPS6KB]/116425014 [RPS6KB]
  the complex of raptor + Tor + PRAS40 + Lst8 -| Atg1; Atg13 (phosphorylation)
  116428874 [RPS6KB]/116425014 [RPS6KB] -| chico (indirect effect)
  Tap42 -> mts
  mts -| Atg1 (dephosphorylation)
  Atg1 -> Atg2; Atg17; Atg13; Atg6; 116425820 [AMBRA1] (phosphorylation)
  Atg1 -> Atg14
  Atg1 --- Atg101
  Atg13 -> Atg9; Atg14; 116431223 [VMP1]
  Atg13 --- Atg17; Atg101
  Atg17 -> Atg16
  116431223 [VMP1] -> Atg6
  Atg6 -> 116423994 [NRBF2]; Pi3K59F
  116423994 [NRBF2] -> Pi3K59F
  Pi3K59F -> 1-Phosphatidyl-D-myo-inositol (phosphorylation)
  Atg14 -> 116423994 [NRBF2]
  Atg14 --- Atg6
  Atg2 --- Atg18a/116424413 [WDR45]/116425461 [WDR45]
  Atg18a/116424413 [WDR45]/116425461 [WDR45] -> Atg16
  116425820 [AMBRA1] -> Atg6 (phosphorylation)
  116425820 [AMBRA1] -> 116428933 [TRAF6]
  116428933 [TRAF6] -> Atg1 (ubiquitination)
  Ras85D/Ras64B/116432127 [MRAS] -> Pdk1 (indirect effect)
  Pten -| Phosphatidylinositol-3,4,5-trisphosphate (dephosphorylation)
  Dsor1 -> rl (phosphorylation)
  rl -> the complex of gig + Tsc1 (phosphorylation)
  Rab8/116426928 [RAB39B] --- GDP
  Rab8/116426928 [RAB39B] --- GTP
  Rab8/116426928 [RAB39B] -> ref(2)P
  sima -> BNIP3 (indirect effect)
  BNIP3 -| Rheb; 116425219 [BCL2L1]
  116425219 [BCL2L1] -| Atg6
  the complex of RagA-B + RagC-D -> the complex of raptor + Tor + PRAS40 + Lst8
  Lst8 --- Tor
  Lkb1 -> AMPKalpha (phosphorylation)
  AMPKalpha -> the complex of gig + Tsc1 (phosphorylation)
  AMPKalpha -| raptor (phosphorylation)
  raptor --- Tor
  116432686 [CAMKK2] -> AMPKalpha (phosphorylation)
  116426528 [MAP3K7] -> AMPKalpha (phosphorylation)
  Pka-C1/116433162 [PKA] -| AMPKalpha; Atg1; Atg13; Atg8a/116427625 [MAP1LC] (phosphorylation)
  Pka-C1/116433162 [PKA] -> PRAS40 (phosphorylation)
  PRAS40 -| Tor; raptor
  116431679 [ITPR1] -| Atg6
  116424236 [TP53INP2] -> 116431223 [VMP1]; Atg8a/116427625 [MAP1LC]
  Syx17 -> Atg14
  116430353 [SUPT20H] -> Atg9
  EndoB -> Uvrag; Atg9
  Uvrag -| Atg14 (indirect effect)
  Uvrag -> Rubicon; Atg6
  Rubicon -| Pi3K59F (indirect effect)
  Ire1 -> bsk (indirect effect)
  bsk -| 116425219 [BCL2L1] (phosphorylation)
  116424142 [EIF2AK3] -> eIF2alpha (phosphorylation)
  Gcn2 -> eIF2alpha (phosphorylation)
  116428771 [DAPK] -> Atg6 (phosphorylation)
  116429356 [HMGB1] -> Atg6
  Vps15 -> Pi3K59F
  116426001 [MTMR3_4] -| 1-Phosphatidyl-1D-myo-inositol 3-phosphate (dephosphorylation)
  1-Phosphatidyl-1D-myo-inositol 3-phosphate -> Atg18a/116424413 [WDR45]/116425461 [WDR45]; 116428196 [ZFYVE1]
  EDTP -| 1-Phosphatidyl-1D-myo-inositol 3-phosphate (dephosphorylation)
  Atg7 -> Atg12; Atg8a/116427625 [MAP1LC]
  Atg12 --- Atg5
  116434247 [ATG10L] -> Atg12
  Atg16 --- the complex of Atg5 + Atg12
  the complex of Atg12 + Atg5 + Atg16 -> Atg3
  the complex of Atg12 + Atg5 + Atg16 -> Atg8a/116427625 [MAP1LC] (indirect effect)
  Atg3 -> Atg8a/116427625 [MAP1LC]
  Atg4b/Atg4a -> Atg8a/116427625 [MAP1LC]
  Phosphatidylethanolamine --- Atg8a/116427625 [MAP1LC]
  Atg8a/116427625 [MAP1LC] --- ref(2)P/bchs
  ref(2)P/bchs --- RpL40 group (RpL40, RpS27A, 116434269 [UBB], Ubi-p63E, 116431159 [UBB_C])
  Syx17 --- Snap29
  Ykt6 --- Snap29
  Snap29 --- Syx7
  Atg8a/116427625 [MAP1LC] --- Epg5; Plekhm1; Vps11 group (Vps11, Vps16A, dor, car, Vps39, lt); Bruce; Grasp65
  Epg5 --- Rab7
  Grasp65 --- Lamp1
  Vps11 group --- Rab7
  Plekhm1 --- Rab7

Genes:
  ILP-2 (116427175): LIRP [K04526]
  chico (116428644): insulin receptor substrate 1 isoform X1 [K16172]
  Pi3K92E (116428215): phosphatidylinositol 4,5-bisphosphate 3-kinase catalytic subunit delta isoform [K00922; EC 2.7.1.153]
  116432267: phosphatidylinositol 3-kinase regulatory subunit alpha [K02649]
  Pdk1 (116430517): 3-phosphoinositide-dependent protein kinase 1 isoform X1 [K06276; EC 2.7.11.1]
  Akt (116435143): RAC-gamma serine/threonine-protein kinase isoform X1 [K04456; EC 2.7.11.1]
  Pten (116434891): phosphatidylinositol 3,4,5-trisphosphate 3-phosphatase and dual-specificity protein phosphatase PTEN isoform X1 [K01110; EC 3.1.3.16, 3.1.3.48, 3.1.3.67]
  Ras85D (116434412): ras-like protein 1 [K07827]
  116432127: ras-related protein M-Ras-like [K07831]
  Ras64B (116433027): ras-like protein 2 isoform X1 [K07830]
  Dsor1 (116435010): dual specificity mitogen-activated protein kinase kinase dSOR1 isoform X1 [K04368; EC 2.7.12.2]
  rl (116434895): mitogen-activated protein kinase 1 isoform X1 [K04371; EC 2.7.11.24]
  sima (116434147): hypoxia-inducible factor 3-alpha isoform X1 [K08268]
  gig (116433024): tuberin isoform X1 [K07207]
  Tsc1 (116430460): hamartin [K07206]
  BNIP3 (116431355): BCL2/adenovirus E1B 19 kDa protein-interacting protein 3 [K15464]
  Rheb (116431989): GTP-binding protein Rheb homolog [K07208]
  raptor (116425775): regulatory-associated protein of mTOR isoform X1 [K07204]
  Tor (116434696): serine/threonine-protein kinase mTOR [K07203; EC 2.7.11.1]
  PRAS40 (116428693): uncharacterized protein LOC116428693 [K16184]
  Lst8 (116423868): target of rapamycin complex subunit lst8 [K08266]
  116428874: ribosomal protein S6 kinase beta-1-like [K04688; EC 2.7.11.1]
  116425014: ribosomal protein S6 kinase beta-1-like [K04688; EC 2.7.11.1]
  Tap42 (116433675): immunoglobulin-binding protein 1 [K17606]
  mts (116425201): serine/threonine-protein phosphatase 2A catalytic subunit alpha isoform [K04382; EC 3.1.3.16]
  Atg1 (116432069): serine/threonine-protein kinase unc-51 isoform X1 [K08269; EC 2.7.11.1]
  Atg13 (116433755): autophagy-related protein 13 homolog isoform X1 [K08331]
  Atg101 (116428160): autophagy-related protein 101 [K19730]
  Atg17 (116435090): RB1-inducible coiled-coil protein 1 isoform X1 [K17589]
  Atg2 (116431688): autophagy-related protein 2 homolog B [K17906]
  Atg18a (116432984): WD repeat domain phosphoinositide-interacting protein 2 isoform X1 [K17908]
  116424413: WD repeat domain phosphoinositide-interacting protein 4-like isoform X1 [K22991]
  116425461: WD repeat domain phosphoinositide-interacting protein 3-like [K22991]
  Atg9 (116425949): autophagy-related protein 9A isoform X1 [K17907]
  116430353: transcription factor SPT20 homolog [K21245]
  Rab8 (116430756): ras-related protein Rab-8A [K07901]
  116426928: ras-related protein Rab-39B [K07925]
  ref(2)P (116430075): sequestosome-1 isoform X1 [K14381]
  IKKepsilon (116433124): serine/threonine-protein kinase TBK1 [K05410; EC 2.7.11.10]
  Rab1 (116427442): ras-related protein Rab-1A [K07874]
  RagA-B (116426257): ras-related GTP-binding protein A [K16185]
  RagC-D (116426149): ras-related GTP-binding protein D isoform X1 [K16186]
  Lkb1 (116430941): serine/threonine-protein kinase STK11 isoform X1 [K07298; EC 2.7.11.1]
  AMPKalpha (116427125): 5'-AMP-activated protein kinase catalytic subunit alpha-2 [K07198; EC 2.7.11.31]
  Pka-C1 (116428640): cAMP-dependent protein kinase catalytic subunit 1 [K04345; EC 2.7.11.11]
  116433162: cAMP-dependent protein kinase catalytic subunit 1-like [K04345; EC 2.7.11.11]
  bsk (116434870): stress-activated protein kinase JNK [K04440; EC 2.7.11.24]
  116425219: uncharacterized protein LOC116425219 [K04570]
  Atg6 (116427511): beclin-1-like protein isoform X1 [K08334]
  116423994: nuclear receptor-binding factor 2-like isoform X1 [K21246]
  Vps15 (116429930): phosphoinositide 3-kinase regulatory subunit 4 isoform X1 [K08333; EC 2.7.11.1]
  Pi3K59F (116428705): phosphatidylinositol 3-kinase catalytic subunit type 3 isoform X1 [K00914; EC 2.7.1.137]
  Atg14 (116426467): beclin 1-associated autophagy-related key regulator [K17889]
  116425820: activating molecule in BECN1-regulated autophagy protein 1-like isoform X1 [K17985]
  116428933: TNF receptor-associated factor 6 isoform X1 [K03175; EC 2.3.2.27]
  116424236: tumor protein p53-inducible nuclear protein 2 [K21247]
  116431223: vacuole membrane protein 1 [K21248]
  Syx17 (116425019): syntaxin-17 [K08491]
  Uvrag (116428597): UV radiation resistance-associated protein [K21249]
  EndoB (116429005): endophilin-B1 isoform X1 [K11248]
  Rubicon (116435000): run domain Beclin-1-interacting and cysteine-rich domain-containing protein isoform X1 [K19330]
  116432686: LOW QUALITY PROTEIN: uncharacterized protein LOC116432686 [K07359; EC 2.7.11.17]
  116426528: mitogen-activated protein kinase kinase kinase 7-like isoform X1 [K04427; EC 2.7.11.25]
  Ire1 (116432755): serine/threonine-protein kinase/endoribonuclease IRE1 [K08852; EC 2.7.11.1, 3.1.26.-]
  116431679: inositol 1,4,5-trisphosphate receptor isoform X1 [K04958]
  116428771: death-associated protein kinase 1-like isoform X1 [K08803; EC 2.7.11.1]
  116429356: high mobility group protein DSP1-like [K10802]
  116424142: eukaryotic translation initiation factor 2-alpha kinase-like isoform X1 [K08860; EC 2.7.11.1]
  Gcn2 (116424269): eIF-2-alpha kinase GCN2 [K16196; EC 2.7.11.1]
  eIF2alpha (116431089): eukaryotic translation initiation factor 2 subunit 1 [K03237]
  116426001: myotubularin-related protein 4 isoform X1 [K18082; EC 3.1.3.48, 3.1.3.64, 3.1.3.95]
  EDTP (116426780): myotubularin-related protein 14 isoform X1 [K18086; EC 3.1.3.64, 3.1.3.95]
  116428196: zinc finger FYVE domain-containing protein 1-like isoform X1 [K17603]
  Atg12 (116432761): autophagy protein 12-like [K08336]
  Atg5 (116430553): autophagy protein 5 [K08339]
  Atg16 (116429278): autophagy-related protein 16-1-like [K17890]
  Atg7 (116433020): ubiquitin-like modifier-activating enzyme ATG7 isoform X1 [K08337]
  116434247: ubiquitin-like-conjugating enzyme ATG10 [K17888]
  Atg3 (116431116): ubiquitin-like-conjugating enzyme ATG3 isoform X1 [K08343]
  Atg8a (116427076): gamma-aminobutyric acid receptor-associated protein [K08341]
  116427625: microtubule-associated proteins 1A/1B light chain 3A-like [K10435]
  Atg4b (116435122): cysteine protease ATG4D isoform X1 [K08342; EC 3.4.22.-]
  Atg4a (116431942): cysteine protease ATG4B isoform X1 [K08342; EC 3.4.22.-]
  bchs (116424578): WD repeat and FYVE domain-containing protein 3 isoform X1 [K22262]
  RpL40 (116433530): ubiquitin-60S ribosomal protein L40 [K02927]
  RpS27A (116432911): ubiquitin-40S ribosomal protein S27a [K02977]
  116434269: polyubiquitin-B [K04551]
  Ubi-p63E (116429434): polyubiquitin [K08770]
  116431159: polyubiquitin-A isoform X1 [K08770]
  Snap29 (116428146): synaptosomal-associated protein 29 [K08509]
  Ykt6 (116425759): synaptobrevin homolog YKT6 [K08516]
  Syx7 (116433142): syntaxin-12 [K08488]
  Epg5 (116429250): ectopic P granules protein 5 homolog isoform X1 [K23883]
  Plekhm1 (116427870): pleckstrin homology domain-containing family M member 1 [K23282]
  Vps11 (116427114): vacuolar protein sorting-associated protein 11 homolog [K20179]
  Vps16A (116432466): vacuolar protein sorting-associated protein 16 homolog [K20180]
  dor (116429059): vacuolar protein sorting-associated protein 18 homolog isoform X1 [K20181]
  car (116428734): vacuolar protein sorting-associated protein 33A [K20182]
  Vps39 (116430164): vam6/Vps39-like protein [K20183]
  lt (116427158): vacuolar protein sorting-associated protein 41 homolog isoform X1 [K20184]
  Bruce (116432654): baculoviral IAP repeat-containing protein 6 [K10586; EC 2.3.2.23]
  Grasp65 (116424955): Golgi reassembly-stacking protein 2 [K26797]
  Rab7 (116433061): ras-related protein Rab-7a [K07897; EC 3.6.5.2]
  Lamp1 (116427293): lysosome-associated membrane glycoprotein 1-like [K06528]
  cathD (116433038): lysosomal aspartic protease [K01379; EC 3.4.23.5]
  CtsL1 (116424667): cathepsin L1 [K01365; EC 3.4.22.15]

The pathway described above: Autophagy - animal - Nomia melanderi (Alkali bee)
KEGG pathway nmea04140
Class: Cellular Processes > Transport and catabolism
